# Cell wall organisation > lignin > monolignol biosynthesis > caffeoyl shikimate esterase (CSE)

Organism: Trifolium pratense
Source: MapMan bin assignment (PLAZA 5.0)

Genes assigned to this bin (1):
- TPR.G5398

Identifier: 21.6.1.3
Parent bin: Cell wall organisation > lignin > monolignol biosynthesis
